L-fucose degradation in Maribacter luteus

Class: Carbohydrate degradation. Proteins placed by automatic annotation (unreviewed entries).

Sub-pathway: L-lactaldehyde and glycerone phosphate from L-fucose
Step 1 of 3: L-fucose isomerase (EC 5.3.1.25). Genes: fucI (GJ691_14310, A0A6I2MR58)
  L-fucose = L-fuculose [RHEA:17233]
